Protein lipoylation via exogenous pathway in Tropilaelaps mercedesae

Class: Protein modification. Proteins placed by automatic annotation (unreviewed entries).

Other members. Genes: BIW11_04838 (A0A1V9X131)
